CTP biosynthesis via de novo pathway in Ilumatobacter fluminis

Class: Pyrimidine metabolism. Proteins placed by automatic annotation (unreviewed entries).

Sub-pathway: UDP from UMP (UMPK route)
Step 1 of 1: UMP kinase (EC 2.7.4.22). Genes: pyrH (BDK89_2604, A0A4R7I369)
  UMP + ATP = UDP + ADP [RHEA:24400]

Sub-pathway: CTP from UDP
Step 2 of 2: CTP synthase (glutamine hydrolyzing) (EC 6.3.4.2). Genes: pyrG (BDK89_2130, A0A4R7I107)
  UTP + L-glutamine + ATP + H2O = CTP + L-glutamate + ADP + phosphate + 2 H(+) [RHEA:26426]
  UTP + NH4(+) + ATP = CTP + ADP + phosphate + 2 H(+) [RHEA:16597]
  L-glutamine + H2O = L-glutamate + NH4(+) [RHEA:15889]
